Pathway: Bacterial secretion system - Ignavigranum ruoffiae
KEGG pathway iru03070
Organism: Ignavigranum ruoffiae (Prokaryotes > Bacteria > Bacilli > Ignavigranum)
The steps and any description are KEGG's general ones. This genome's genes are matched to them by orthology.
Only part of this genome's gene assignments is listed here.
Class: Environmental Information Processing > Membrane transport

Genes
- secA (M0R79_02570): preprotein translocase subunit SecA [K03070; EC 7.4.2.8]
- secA2 (M0R79_06750): accessory Sec system translocase SecA2 [K03070; EC 7.4.2.8]
- secE (M0R79_02995): preprotein translocase subunit SecE [K03073]
- secG (M0R79_00025): preprotein translocase subunit SecG [K03075]
- secY (M0R79_02025): preprotein translocase subunit SecY [K03076]
- secY2 (M0R79_06725): accessory Sec system protein translocase subunit SecY2 [K03076]
- ffh (M0R79_07255): signal recognition particle protein [K03106; EC 3.6.5.4]
- ftsY (M0R79_07225): signal recognition particle-docking protein FtsY [K03110]
- M0R79_01270: preprotein translocase subunit YajC [K03210]
- yajC (M0R79_08360): preprotein translocase subunit YajC [K03210]
- M0R79_03140: YidC/Oxa1 family membrane protein insertase [K03217]
- yidC (M0R79_08200): membrane protein insertase YidC [K03217]
